Oxidative Phosphorylation in Lactobacillus pantheris DSM 15945 JCM 12539 NBRC 106106
Subsystem of EMBL GEMs Lactobacillus pantheris DSM 15945 JCM 12539 NBRC 106106, a genome-scale metabolic model of Lactobacillus pantheris DSM 15945 JCM 12539 NBRC 106106. It holds 11 reactions and 5 genes.
The model file names no subsystems; reactions are grouped by the subsystem or pathway that their identifiers have in BiGG, VMH, KEGG or MetaCyc, so a group may be only a fragment of its pathway.

- 4 H+ [cytosol] + 0.5 O2 [cytosol] + Ubiquinol-8 [cytosol] => H2O [cytosol] + Ubiquinone-8 [cytosol] + 4 H+ [periplasm]. Cytochrome oxidase bo3 (ubiquinol-8: 4 protons) (periplasm), no gene assigned.
- Glycerol 3-phosphate + Ubiquinone-8 => Dihydroxyacetone phosphate + Ubiquinol-8 in the cytosol. Glycerol-3-phosphate dehydrogenase (ubiquinone-8), encoded by WP_054650742.1.
- Glycerol 3-phosphate + Menaquinone 8 => Dihydroxyacetone phosphate + Menaquinol 8 in the cytosol. Glycerol-3-phosphate dehydrogenase (menaquinone-8), encoded by WP_054650742.1.
- H+ + NADPH + Ubiquinone-8 => NADP+ + Ubiquinol-8 in the cytosol. NADPH Quinone Reductase (Ubiquinone-8), encoded by WP_054650664.1.
- H+ + NADPH + Ubiquinone => NADP+ + Ubiquinol in the cytosol. QRr, encoded by WP_054649146.1.
- FADH2 + Ubiquinone-8 => FAD + Ubiquinol-8 in the cytosol. Succinate dehyrdogenase, no gene assigned.
- H+ + NADPH + Oxidized thioredoxin => NADP+ + Reduced thioredoxin in the cytosol. Thioredoxin reductase (NADPH) (EC 1.8.1.9), encoded by WP_054650535.1 or WP_082405375.1.
- 2-Demethylmenaquinol 8 [cytosol] + Dimethyl sulfoxide [extracellular space] => 2-Demethylmenaquinone 8 [cytosol] + Dimethyl sulfide [extracellular space] + H2O [extracellular space]. Dimethyl sulfoxide reductase (Demethylmenaquinol 8), no gene assigned.
- 2-Demethylmenaquinone 8 + Glycerol 3-phosphate => 2-Demethylmenaquinol 8 + Dihydroxyacetone phosphate in the cytosol. Glycerol-3-phosphate dehydrogenase (demethylmenaquinone-8) (EC 1.1.99.5), encoded by WP_054650742.1.
- 2-Demethylmenaquinol 8 [cytosol] + Tetrathionate [periplasm] => 2-Demethylmenaquinone 8 [cytosol] + 2 H+ [periplasm] + 2 Thiosulfate [periplasm]. Tetrathionate Dehydrogenase Demethylmenaquinol 8 periplasm, no gene assigned.
- 2-Demethylmenaquinol 8 [cytosol] + 2 H+ [periplasm] + Thiosulfate [periplasm] => 2-Demethylmenaquinone 8 [cytosol] + 2 H+ [cytosol] + Hydrogen sulfide [periplasm] + Sulfite [periplasm]. Thiosulfate Dehydrogenase Demethylmenaquinol 8  periplasm, no gene assigned.